Pathway: Bacterial secretion system - Glycocaulis abyssi
KEGG pathway gaby03070
Organism: Glycocaulis abyssi (Prokaryotes > Bacteria > Alphaproteobacteria > Glycocaulis)
Derived from the reference map by orthology, which does not show that the pathway is active here.
Only part of this genome's gene assignments is listed here.
Class: Environmental Information Processing > Membrane transport

Gram-negative bacteria secrete a wide range of proteins whose functions include biogenesis of organelles, such as pilli and flagella, nutrient acquisition, virulence, and efflux of drugs and other toxins. Six distinct secretion systems have been shown to mediate protein export through the inner and outer membranes of Gram-negative bacteria. These pathways are highly conserved throughout the Gram-negative bacterial species. In Gram-positive bacteria, secreted proteins are commonly translocated across the single membrane by the Sec pathway or the two-arginine (Tat) pathway.

Genes:
  gspG (AB6B38_00715): general secretion pathway protein G [K02456]
  gspG (AB6B38_02855): general secretion pathway protein G [K02456]
  AB6B38_02840: hypothetical protein [K02458]
  gspJ (AB6B38_00730): general secretion pathway protein J [K02459]
  AB6B38_02810: hypothetical protein [K02460]
  gspL (AB6B38_00740): general secretion pathway protein L [K02461]
  gspM (AB6B38_00745): general secretion pathway protein M [K02462]
  secA (AB6B38_01715): preprotein translocase subunit SecA [K03070; EC 7.4.2.8]
  secB (AB6B38_11285): preprotein translocase subunit SecB [K03071]
  secE (AB6B38_01125): preprotein translocase subunit SecE [K03073]
  secF (AB6B38_04970): preprotein translocase subunit SecF [K03074]
  secG (AB6B38_03680): preprotein translocase subunit SecG [K03075]
  secY (AB6B38_01295): preprotein translocase subunit SecY [K03076]
  ffh (AB6B38_10075): signal recognition particle subunit SRP54 [K03106; EC 3.6.5.4]
  ftsY (AB6B38_11790): fused signal recognition particle receptor [K03110]
  tatB (AB6B38_05870): sec-independent protein translocase protein TatB [K03117]
  tatC (AB6B38_05865): sec-independent protein translocase protein TatC [K03118]
  yajC (AB6B38_04980): preprotein translocase subunit YajC [K03210]
  yidC (AB6B38_08990): YidC/Oxa1 family membrane protein insertase [K03217]
